# Benzoate degradation - Pseudomonas tussilaginis
KEGG pathway ptus00362
Organism: Pseudomonas tussilaginis (Prokaryotes > Bacteria > other Gammaproteobacteria > Pseudomonas)
Genes are placed on KEGG's reference pathway by orthology. The organism may not use every step.
Only part of this genome's gene assignments is listed here.
Class: Metabolism > Xenobiotics biodegradation and metabolism

## Catechol ortho-cleavage, catechol => 3-oxoadipate (module M00568, partly present)
1) Catechol => cis,cis-Muconate. Catechol + Oxygen <=> cis,cis-Muconate (R00817, EC 1.13.11.1). Catalysed by catechol 1,2-dioxygenase: catA (QC631_025375).
2) cis,cis-Muconate <=> (S)-5-Oxo-2,5-dihydrofuran-2-acetate. Reaction R06989.
3) (S)-5-Oxo-2,5-dihydrofuran-2-acetate <=> 2-Oxo-2,3-dihydrofuran-5-acetate (R06990, EC 5.3.3.4). Catalysed by muconolactone D-isomerase: catC (QC631_025380).
4) 2-Oxo-2,3-dihydrofuran-5-acetate => 3-Oxoadipate. 2-Oxo-2,3-dihydrofuran-5-acetate + H2O <=> 3-Oxoadipate (R02991, EC 3.1.1.24). Catalysed by 3-oxoadipate enol-lactonase: pcaD (QC631_004430).

## Further reactions
  Cyclohexane-1-carboxylate => trans-4-Hydroxycyclohexanecarboxylate. Cyclohexane-1-carboxylate + 2 Reduced ferredoxin + Oxygen + 2 H+ <=> trans-4-Hydroxycyclohexanecarboxylate + 2 Oxidized ferredoxin + H2O (R13327, EC 1.14.15.40). Catalysed by ferredoxin, 2Fe-2S: fdx (QC631_020730).
  3-Oxoadipyl-CoA => Succinyl-CoA + Acetyl-CoA. Succinyl-CoA + Acetyl-CoA <=> CoA + 3-Oxoadipyl-CoA (R00829, EC 2.3.1.16, 2.3.1.174). Catalysed by acetyl-CoA acyltransferase: fadA (QC631_007565); 3-oxoadipyl-CoA thiolase: pcaF (QC631_004415).
  3,4-Dihydroxybenzoate => 3-Carboxy-cis,cis-muconate. 3,4-Dihydroxybenzoate + Oxygen <=> 3-Carboxy-cis,cis-muconate (R01631, EC 1.13.11.3). Catalysed by protocatechuate 3,4-dioxygenase, alpha subunit: pcaG (QC631_022240); protocatechuate 3,4-dioxygenase, beta subunit: pcaH (QC631_022245).
  4-Hydroxybenzoate <=> 3,4-Dihydroxybenzoate. 4-Hydroxybenzoate + Oxygen + NADPH + H+ <=> 3,4-Dihydroxybenzoate + NADP+ + H2O (R01298, EC 1.14.13.2). Catalysed by p-hydroxybenzoate 3-monooxygenase: pobA (QC631_009105).
  3-Hydroxypimeloyl-CoA => 3-Oxopimeloyl-CoA. 3-Hydroxypimeloyl-CoA + NAD+ <=> 3-Oxopimeloyl-CoA + NADH + H+ (R05305, EC 1.1.1.35). Catalysed by 3-hydroxyacyl-CoA dehydrogenase / enoyl-CoA hydratase / 3-hydroxybutyryl-CoA epimerase / enoyl-CoA isomerase: fadB (QC631_007560).
  3-Oxopimeloyl-CoA => Glutaryl-CoA. 3-Oxopimeloyl-CoA + CoA <=> Glutaryl-CoA + Acetyl-CoA (R05586, EC 2.3.1.16). Catalysed by acetyl-CoA acyltransferase: fadA.
  Crotonoyl-CoA => (S)-3-Hydroxybutanoyl-CoA. (S)-3-Hydroxybutanoyl-CoA <=> Crotonoyl-CoA + H2O (R03026, EC 4.2.1.17). Catalysed by 3-hydroxyacyl-CoA dehydrogenase / enoyl-CoA hydratase / 3-hydroxybutyryl-CoA epimerase / enoyl-CoA isomerase: fadB.
  Acetoacetyl-CoA => Acetyl-CoA. 2 Acetyl-CoA <=> CoA + Acetoacetyl-CoA (R00238, EC 2.3.1.16). Catalysed by acetyl-CoA acyltransferase: fadA.
  Benzoate => (1R,6S)-1,6-Dihydroxycyclohexa-2,4-diene-1-carboxylate. Benzoate + NADH + H+ + Oxygen <=> (1R,6S)-1,6-Dihydroxycyclohexa-2,4-diene-1-carboxylate + NAD+ (R05621, EC 1.14.12.10). Catalysed by benzoate/toluate 1,2-dioxygenase subunit alpha: benA (QC631_025405); benzoate/toluate 1,2-dioxygenase subunit beta: benB (QC631_025400); benzoate/toluate 1,2-dioxygenase reductase component: benC (QC631_025395).
  Benzoate => (1R,6S)-1,6-Dihydroxycyclohexa-2,4-diene-1-carboxylate. Benzoate + NADPH + H+ + Oxygen <=> (1R,6S)-1,6-Dihydroxycyclohexa-2,4-diene-1-carboxylate + NADP+ (R05622, EC 1.14.12.10). Catalysed by benzoate/toluate 1,2-dioxygenase subunit alpha: benA; benzoate/toluate 1,2-dioxygenase subunit beta: benB; benzoate/toluate 1,2-dioxygenase reductase component: benC.

## Modules complete in this genome
  Benzoate degradation, benzoate => catechol / methylbenzoate => methylcatechol (M00551)
